D-Amino acid metabolism - Raphidiopsis curvata
KEGG pathway rcs00470
Organism: Raphidiopsis curvata (Prokaryotes > Bacteria > Cyanobacteriota > Raphidiopsis)
The steps and any description are KEGG's general ones. This genome's genes are matched to them by orthology.
Class: Metabolism > Metabolism of other amino acids

## Reactions
- L-Alanine <=> D-Alanine (R00401, EC 5.1.1.1). Catalysed by alanine racemase: NIES932_29300.
- D-Alanine => D-Alanyl-D-alanine. ATP + 2 D-Alanine <=> ADP + Orthophosphate + D-Alanyl-D-alanine (R01150, EC 6.3.2.4). Catalysed by D-alanine-D-alanine ligase: NIES932_24110.
- D-Glutamine => D-Glutamate. D-Glutamine + H2O <=> D-Glutamate + Ammonia (R01579, EC 3.5.1.2). Catalysed by glutaminase: NIES932_14790; phosphoribosylformylglycinamidine synthase subunit PurQ / glutaminase: NIES932_23510.
- D-Glutamate => UDP-N-acetylmuramoyl-L-alanyl-D-glutamate. ATP + UDP-N-acetylmuramoyl-L-alanine + D-Glutamate <=> ADP + Orthophosphate + UDP-N-acetylmuramoyl-L-alanyl-D-glutamate (R02783, EC 6.3.2.9). Catalysed by UDP-N-acetylmuramoylalanine--D-glutamate ligase: NIES932_07760.
- D-Glutamate => N-Acetyl-D-glutamate. D-Glutamate + Acetyl-CoA <=> N-Acetyl-D-glutamate + CoA (R13096, EC 2.3.1.-). Catalysed by D-glutamate N-acetyltransferase: NIES932_04820.
- N-Acetyl-D-glutamate <=> N-Acetyl-L-glutamate (R13097, EC 5.1.1.25). Catalysed by L-Ala-D/L-Glu epimerase / N-acetyl-D-glutamate racemase: NIES932_04830.
- L-Glutamate <=> D-Glutamate (R00260, EC 5.1.1.3). Catalysed by glutamate racemase: NIES932_06850.
- LL-2,6-Diaminoheptanedioate <=> meso-2,6-Diaminoheptanedioate (R02735, EC 5.1.1.7). Catalysed by diaminopimelate epimerase: NIES932_06810.
- meso-2,6-Diaminoheptanedioate => L-Lysine. meso-2,6-Diaminoheptanedioate <=> L-Lysine + CO2 (R00451, EC 4.1.1.20). Catalysed by diaminopimelate decarboxylase: NIES932_18630.
